D-Amino acid metabolism - Lentilactobacillus hilgardii
KEGG pathway lhil00470
Organism: Lentilactobacillus hilgardii (Prokaryotes > Bacteria > Bacilli > Lentilactobacillus)
Projected from a reference pathway through KEGG orthologs, so not all of it need apply to this organism.
Class: Metabolism > Metabolism of other amino acids

## Reactions
- L-Alanine <=> D-Alanine (R00401, EC 5.1.1.1). Catalysed by alanine racemase: alr (G8J22_01866).
- D-Alanine => D-Alanyl-D-alanine. ATP + 2 D-Alanine <=> ADP + Orthophosphate + D-Alanyl-D-alanine (R01150, EC 6.3.2.4). Catalysed by D-alanine-D-alanine ligase: ddl (G8J22_01170).
- D-Alanine => O-D-Alanyl-poly(ribitol phosphate). ATP + D-Alanine + Poly(ribitol phosphate) <=> AMP + Diphosphate + O-D-Alanyl-poly(ribitol phosphate) (R02718, EC 6.1.1.13). Catalysed by D-alanine--poly(phosphoribitol) ligase subunit 1: dltA (G8J22_00379); D-alanine--poly(phosphoribitol) ligase subunit 2: dltC (G8J22_00381).
- L-Aspartate <=> D-Aspartate (R00491, EC 5.1.1.13). Catalysed by aspartate racemase: G8J22_01644.
- D-Glutamine => D-Glutamate. D-Glutamine + H2O <=> D-Glutamate + Ammonia (R01579, EC 3.5.1.2). Catalysed by phosphoribosylformylglycinamidine synthase subunit PurQ / glutaminase: purQ (G8J22_00326).
- D-Glutamate => UDP-N-acetylmuramoyl-L-alanyl-D-glutamate. ATP + UDP-N-acetylmuramoyl-L-alanine + D-Glutamate <=> ADP + Orthophosphate + UDP-N-acetylmuramoyl-L-alanyl-D-glutamate (R02783, EC 6.3.2.9). Catalysed by UDP-N-acetylmuramoylalanine--D-glutamate ligase: murD (G8J22_00953).
- N-Acetyl-D-glutamate <=> N-Acetyl-L-glutamate (R13097, EC 5.1.1.25). Catalysed by L-Ala-D/L-Glu epimerase / N-acetyl-D-glutamate racemase: ykfB_1 (G8J22_00736), ykfB_2 (G8J22_01658).
- L-Glutamate <=> D-Glutamate (R00260, EC 5.1.1.3). Catalysed by glutamate racemase: murI (G8J22_01220).
- D-Serine <=> Pyruvate. D-Serine <=> Pyruvate + Ammonia (R00221, EC 4.3.1.18). Catalysed by D-serine dehydratase: dsdA_1 (G8J22_02653), dsdA_2 (G8J22_02654).
- LL-2,6-Diaminoheptanedioate <=> meso-2,6-Diaminoheptanedioate (R02735, EC 5.1.1.7). Catalysed by diaminopimelate epimerase: dapF (G8J22_02280).
- meso-2,6-Diaminoheptanedioate => L-Lysine. meso-2,6-Diaminoheptanedioate <=> L-Lysine + CO2 (R00451, EC 4.1.1.20). Catalysed by diaminopimelate decarboxylase: lysA (G8J22_02278).
